AMP biosynthesis via de novo pathway in Kosakonia quasisacchari

Class: Purine metabolism. Proteins placed by automatic annotation (unreviewed entries).

Sub-pathway: AMP from IMP
Step 1 of 2: adenylosuccinate synthase (EC 6.3.4.4). Genes: purA (E0L21_04750, A0A4V2M0Y5)
  IMP + L-aspartate + GTP = N(6)-(1,2-dicarboxyethyl)-AMP + GDP + phosphate + 2 H(+) [RHEA:15753]
Step 2 of 2: adenylosuccinate lyase (EC 4.3.2.2). Genes: E0L21_17860 (A0A4R0GW96)
  (2S)-2-[5-amino-1-(5-phospho-beta-D-ribosyl)imidazole-4-carboxamido]succinate = 5-amino-1-(5-phospho-beta-D-ribosyl)imidazole-4-carboxamide + fumarate [RHEA:23920]
  N(6)-(1,2-dicarboxyethyl)-AMP = fumarate + AMP [RHEA:16853]
